Glycine, serine and threonine metabolism - Chryseobacterium wangxinyae
KEGG pathway cwg00260
Organism: Chryseobacterium wangxinyae (Prokaryotes > Bacteria > Bacteroidota > Chryseobacterium)
Genes are placed on KEGG's reference pathway by orthology. The organism may not use every step.
Only part of this genome's gene assignments is listed here.
Class: Metabolism > Amino acid metabolism

Glycine cleavage system (module M00621, partly present)
1. Glycine + Lipoylprotein => [Protein]-S8-aminomethyldihydrolipoyllysine + CO2. Reaction R03425.
2. [Protein]-S8-aminomethyldihydrolipoyllysine + Tetrahydrofolate <=> Dihydrolipoylprotein + 5,10-Methylenetetrahydrofolate + Ammonia (R04125, EC 2.1.2.10). Catalysed by glycine cleavage system T protein (aminomethyltransferase): gcvT (PGH12_18980).
3. Dihydrolipoylprotein => Lipoylprotein. Dihydrolipoylprotein + NAD+ <=> Lipoylprotein + NADH + H+ (R03815, EC 1.8.1.4). Catalysed by dihydrolipoyl dehydrogenase: lpdA (PGH12_04395), lpdA (PGH12_05880).
4. From the substrate of step 2: Glycine + Tetrahydrofolate => Ammonia + 5,10-Methylenetetrahydrofolate. Glycine + Tetrahydrofolate + NAD+ <=> 5,10-Methylenetetrahydrofolate + Ammonia + CO2 + NADH + H+ (R01221, EC 1.4.1.27). Catalysed by dihydrolipoyl dehydrogenase: lpdA; glycine cleavage system T protein (aminomethyltransferase): gcvT.
